L-homocysteine biosynthesis in Parvularcula bermudensis HTCC2503

Class: Amino-acid biosynthesis. Proteins placed by automatic annotation (unreviewed entries).

Sub-pathway: L-homocysteine from S-adenosyl-L-homocysteine
Step 1 of 1: adenosylhomocysteinase (EC 3.13.2.1). Genes: ahcY (PB2503_03902, E0TE34)
  S-adenosyl-L-homocysteine + H2O = L-homocysteine + adenosine [RHEA:21708]
